Ribosome 50S subunit in Sphingosinithalassobacter tenebrarum zrk23

Genome GCF_011057975.1 (Alphaproteobacteria); 33 of 33 orthologous groups present.

- RplA, Ribosomal protein L1 (COG0081): G5C33_RS08220 (WP_165326773.1, 230 aa)
- RplB, Ribosomal protein L2 (COG0090): G5C33_RS16790 (WP_165328192.1, 278 aa)
- RplC, Ribosomal protein L3 (COG0087): G5C33_RS16805 (WP_165328195.1, 251 aa)
- RplD, Ribosomal protein L4 (COG0088): G5C33_RS16800 (WP_165328194.1, 207 aa)
- RplE, Ribosomal protein L5 (COG0094): G5C33_RS16745 (WP_165328184.1, 194 aa)
- RplF, Ribosomal protein L6P/L9E (COG0097): G5C33_RS16730 (WP_165328181.1, 177 aa)
- RplI, Ribosomal protein L9 (COG0359): G5C33_RS11735 (WP_165327382.1, 205 aa)
- RplJ, Ribosomal protein L10 (COG0244): G5C33_RS08190 (WP_165326768.1, 171 aa)
- RplK, Ribosomal protein L11 (COG0080): G5C33_RS08225 (WP_165326774.1, 143 aa)
- RplL, Ribosomal protein L7/L12 (COG0222): G5C33_RS08185 (WP_165326767.1, 126 aa)
- RplM, Ribosomal protein L13 (COG0102): G5C33_RS07285 (WP_165326608.1, 159 aa)
- RplN, Ribosomal protein L14 (COG0093): G5C33_RS16755 (WP_109808676.1, 122 aa)
- RplO, Ribosomal protein L15 (COG0200): G5C33_RS16705 (WP_165328178.1, 174 aa)
- RplP, Ribosomal protein L16/L10AE (COG0197): G5C33_RS16770 (WP_165328188.1, 143 aa)
- RplQ, Ribosomal protein L17 (COG0203): G5C33_RS16655 (WP_165328169.1, 139 aa)
- RplR, Ribosomal protein L18 (COG0256): G5C33_RS16725 (WP_165328180.1, 118 aa)
- RplS, Ribosomal protein L19 (COG0335): G5C33_RS11155 (WP_165327279.1, 129 aa)
- RplT, Ribosomal protein L20 (COG0292): G5C33_RS02615 (WP_165325787.1, 121 aa)
- RplU, Ribosomal protein L21 (COG0261): G5C33_RS08710 (WP_165326850.1, 123 aa)
- RplV, Ribosomal protein L22 (COG0091): G5C33_RS16780 (WP_165328190.1, 125 aa)
- RplW, Ribosomal protein L23 (COG0089): G5C33_RS16795 (WP_165328193.1, 104 aa)
- RplX, Ribosomal protein L24 (COG0198): G5C33_RS16750 (WP_165328185.1, 105 aa)
- RplY, Ribosomal protein L25 (general stress protein Ctc) (COG1825): G5C33_RS04600 (WP_165326137.1, 214 aa)
- RpmA, Ribosomal protein L27 (COG0211): G5C33_RS08705 (WP_165326849.1, 89 aa)
- RpmB, Ribosomal protein L28 (COG0227): G5C33_RS19045 (WP_165328957.1, 99 aa)
- RpmC, Ribosomal protein L29 (COG0255): G5C33_RS16765 (WP_165328187.1, 67 aa)
- RpmD, Ribosomal protein L30/L7E (COG1841): G5C33_RS16710 (WP_228275301.1, 56 aa)
- RpmE, Ribosomal protein L31 (COG0254): G5C33_RS11235 (WP_165327293.1, 76 aa)
- RpmF, Ribosomal protein L32 (COG0333): G5C33_RS01035 (WP_165325513.1, 59 aa)
- RpmG, Ribosomal protein L33 (COG0267): G5C33_RS00525 (WP_109807832.1, 55 aa)
- RpmH, Ribosomal protein L34 (COG0230): G5C33_RS07160 (WP_109806156.1, 44 aa)
- RpmI, Ribosomal protein L35 (COG0291): G5C33_RS02610 (WP_165325786.1, 67 aa)
- RpmJ, Ribosomal protein L36 (COG0257): G5C33_RS17545 (WP_165328331.1, 41 aa)
